RNA biosynthesis > transcriptional regulation
Ceratophyllum demersum, MapMan bin assignment (PLAZA 5.0)

Identifier: 15.5
Parent bin: RNA biosynthesis
Child terms with annotated genes: RNA biosynthesis > transcriptional regulation > C2C2 transcription factor superfamily (131); RNA biosynthesis > transcriptional regulation > transcription factor (E2F) (7); RNA biosynthesis > transcriptional regulation > transcription factor (EIL) (10); RNA biosynthesis > transcriptional regulation > transcription factor (GRAS) (45); RNA biosynthesis > transcriptional regulation > transcription factor (HSF) (15); RNA biosynthesis > transcriptional regulation > transcription factor (MADS/AGL) (34); RNA biosynthesis > transcriptional regulation > transcription factor (C2H2-ZF) (94); RNA biosynthesis > transcriptional regulation > transcription factor (C3H-ZF) (44); RNA biosynthesis > transcriptional regulation > transcription factor (NAC) (12); RNA biosynthesis > transcriptional regulation > transcription factor (SBP) (30); RNA biosynthesis > transcriptional regulation > transcription factor (TCP) (24); RNA biosynthesis > transcriptional regulation > MYB  transcription factor superfamily (218); RNA biosynthesis > transcriptional regulation > transcription factor (Trihelix) (30); RNA biosynthesis > transcriptional regulation > transcription factor (TUB) (17); RNA biosynthesis > transcriptional regulation > WRKY transcription factor activity (99); RNA biosynthesis > transcriptional regulation > transcription factor (ARR-B) (9); RNA biosynthesis > transcriptional regulation > transcription factor (AS2/LOB) (26); RNA biosynthesis > transcriptional regulation > transcription factor (ARID) (2); RNA biosynthesis > transcriptional regulation > transcription factor (CAMTA) (5); RNA biosynthesis > transcriptional regulation > transcription factor (ELF3) (4); RNA biosynthesis > transcriptional regulation > transcription factor (GeBP) (11); RNA biosynthesis > transcriptional regulation > transcription factor (PHD) (12); RNA biosynthesis > transcriptional regulation > Homeobox  transcription factor superfamily (116); RNA biosynthesis > transcriptional regulation > transcription factor (bHLH) (173); RNA biosynthesis > transcriptional regulation > transcription factor (S1Fa) (2); RNA biosynthesis > transcriptional regulation > transcription factor (BBR/BPC) (6); RNA biosynthesis > transcriptional regulation > transcription factor (BSD) (9); RNA biosynthesis > transcriptional regulation > transcription factor (VOZ) (2); RNA biosynthesis > transcriptional regulation > transcription factor (OFP) (19); RNA biosynthesis > transcriptional regulation > phosphatase-type transcription factor (DBP) (9); RNA biosynthesis > transcriptional regulation > transcription factor (BZR) (15); RNA biosynthesis > transcriptional regulation > transcription factor (LFY) (3); RNA biosynthesis > transcriptional regulation > transcription factor (LIM) (6); RNA biosynthesis > transcriptional regulation > bZIP  transcription factor superfamily (89); RNA biosynthesis > transcriptional regulation > transcription factor (HRT) (1); RNA biosynthesis > transcriptional regulation > transcription factor (PLATZ) (20); RNA biosynthesis > transcriptional regulation > transcription factor (ULT) (2); RNA biosynthesis > transcriptional regulation > transcription factor (TIFY) (14); RNA biosynthesis > transcriptional regulation > transcription factor (FRS/FRF) (26); RNA biosynthesis > transcriptional regulation > transcription factor (SRS) (8); RNA biosynthesis > transcriptional regulation > transcription factor (SAP) (2); RNA biosynthesis > transcriptional regulation > transcription factor (HUA2) (3); RNA biosynthesis > transcriptional regulation > transcription factor (DPB3) (3); RNA biosynthesis > transcriptional regulation > NF-Y transcription factor complex (23); RNA biosynthesis > transcriptional regulation > B3  transcription factor superfamily (45); RNA biosynthesis > transcriptional regulation > GRF-GIF transcription factor complex (30); RNA biosynthesis > transcriptional regulation > transcriptional repression (43); RNA biosynthesis > transcriptional regulation > transcriptional co-activator (BET/GTE) (8); RNA biosynthesis > transcriptional regulation > transcriptional co-activator (P15) (2); RNA biosynthesis > transcriptional regulation > transcriptional co-regulator (Pirin) (4); RNA biosynthesis > transcriptional regulation > NIN-like  transcription factor superfamily (7); RNA biosynthesis > transcriptional regulation > AP2/ERF  transcription factor superfamily (149); RNA biosynthesis > transcriptional regulation > AHL transcription factor superfamily (29); RNA biosynthesis > transcriptional regulation > transcription factor (TCX/CPP) (5)

RNA biosynthesis > transcriptional regulation > C2C2 transcription factor superfamily (131):
- CDE01G0054
- CDE01G0258
- CDE01G0714
- CDE01G0724
- CDE01G0750
- CDE02G0103
- CDE02G0152
- CDE02G0260
- CDE02G0299
- CDE02G0599
- CDE02G0664
- CDE02G0852
- CDE02G0874
- CDE02G1306
- CDE02G1580
- CDE02G1963
- CDE02G1980
- CDE02G2328
- CDE02G2481
- CDE02G2732
- CDE02G2836
- CDE02G2871
- CDE02G3008
- CDE02G3076
- CDE02G3092
- CDE02G3364
- CDE02G4019
- CDE02G4033
- CDE02G4196
- CDE02G4429
- CDE02G4683
- CDE04G0473
- CDE04G0649
- CDE04G0707
- CDE04G0770
- CDE04G0805
- CDE04G0869
- CDE04G0876
- CDE04G0898
- CDE04G0957
- CDE04G1255
- CDE04G1426
- CDE04G1677
- CDE04G1976
- CDE04G2010
- CDE04G2149
- CDE04G2497
- CDE04G2723
- CDE04G3247
- CDE04G3461
- CDE04G3752
- CDE04G3782
- CDE05G0282
- CDE05G0590
- CDE05G1008
- CDE05G1979
- CDE05G2050
- CDE05G2087
- CDE05G2202
- CDE05G2297
- CDE05G2491
- CDE05G2549
- CDE05G2605
- CDE05G2735
- CDE05G2772
- CDE05G2786
- CDE05G2796
- CDE05G2872
- CDE05G3248
- CDE05G3443
- CDE06G0020
- CDE06G0460
- CDE06G0704
- CDE06G0934
- CDE06G1024
- CDE06G1104
- CDE06G1316
- CDE06G1636
- CDE06G1771
- CDE06G2048
- CDE06G2447
- CDE06G2566
- CDE07G0007
- CDE07G0294
- CDE07G0347
- CDE07G0443
- CDE07G0500
- CDE07G0545
- CDE07G0686
- CDE07G0787
- CDE07G0788
- CDE07G1177
- CDE07G1486
- CDE07G1579
- CDE07G1864
- CDE07G1932
- CDE07G2003
- CDE08G0601
- CDE08G0718
- CDE08G0946
- CDE08G0959
- CDE08G1032
- CDE08G1037
- CDE08G1065
- CDE09G0076
- CDE09G0531
- CDE09G1223
- CDE09G1278
- CDE09G1446
- CDE10G0482
- CDE10G0670
- CDE10G0901
- CDE10G0913
- CDE10G1165
- CDE10G1244
- CDE11G0006
- CDE11G0129
- CDE11G0264
- CDE11G0437
- CDE11G0440
- CDE11G0587
- CDE11G0785
- CDE11G0850
- CDE11G1171
- CDE11G1188
- CDE12G0062
- CDE12G0275
- CDE12G0433
- CDE12G0580
- CDE12G0751
- CDE12G0889

RNA biosynthesis > transcriptional regulation > transcription factor (E2F) (7):
CDE02G1876 CDE02G2694 CDE04G0204 CDE06G1354 CDE06G1399 CDE08G1029 CDE11G1262

RNA biosynthesis > transcriptional regulation > transcription factor (EIL) (10):
CDE06G2638 CDE04G1783 CDE04G0510 CDE07G1755 CDE07G1508 CDE02G4732 CDE07G0914 CDE04G2585 CDE08G0534 CDE09G0271

RNA biosynthesis > transcriptional regulation > transcription factor (GRAS) (45):
CDE06G0761, CDE03G0253, CDE07G0887, CDE02G1936, CDE04G1646, CDE02G4228, CDE02G1846, CDE02G4476, CDE04G1331, CDE02G4239, CDE04G2956, CDE02G2521, CDE09G0861, CDE04G2316, CDE08G1450, CDE08G0385, CDE09G0917, CDE08G0123, CDE02G2836, CDE09G0442, CDE06G2710, CDE05G3464, CDE05G0329, CDE07G2017, CDE04G1972,
CDE04G2818, CDE02G0964, CDE02G2771, CDE08G0458, CDE09G1355, CDE05G0205, CDE01G0386, CDE05G0392, CDE08G0330, CDE06G0134, CDE08G0552, CDE06G2345, CDE07G1789, CDE12G0263, CDE11G0742, CDE07G2005, CDE04G3752, CDE12G0239, CDE06G2068, CDE02G1420

RNA biosynthesis > transcriptional regulation > transcription factor (HSF) (15):
- CDE01G0282
- CDE02G2025
- CDE02G2469
- CDE04G1834
- CDE05G0676
- CDE05G2270
- CDE06G1297
- CDE06G1653
- CDE06G2662
- CDE09G1324
- CDE10G0376
- CDE11G0739
- CDE11G0752
- CDE12G0213
- CDE12G0577

RNA biosynthesis > transcriptional regulation > transcription factor (MADS/AGL) (34):
CDE02G1010, CDE02G2624, CDE02G3089, CDE04G0068, CDE04G0964, CDE04G1267, CDE04G1511, CDE04G1680, CDE04G1948, CDE04G1974, CDE04G1984, CDE04G2447, CDE05G0068, CDE05G0729, CDE05G1214, CDE06G0256, CDE06G0971, CDE06G1415, CDE06G1649, CDE06G2337, CDE07G0134, CDE07G1117, CDE07G1156, CDE07G1165, CDE07G1711,
CDE08G0983, CDE10G0315, CDE10G0879, CDE10G1004, CDE10G1031, CDE10G1267, CDE10G1272, CDE11G0692, CDE12G0967

RNA biosynthesis > transcriptional regulation > transcription factor (C2H2-ZF) (94):
CDE03G0157 CDE06G2594 CDE01G0601 CDE04G3163 CDE07G1599 CDE04G0195 CDE04G3085 CDE05G0105 CDE07G1258 CDE11G0847 CDE04G3196 CDE06G1607 CDE04G0316 CDE02G0580 CDE02G2338 CDE05G2561 CDE02G3864 CDE05G0391 CDE06G1155 CDE09G0419 CDE05G3671 CDE04G2903 CDE02G0975 CDE02G1538 CDE04G3415
CDE05G1323 CDE11G0516 CDE04G3623 CDE07G0963 CDE06G1608 CDE06G0381 CDE12G0254 CDE07G1266 CDE01G0579 CDE05G2072 CDE06G0482 CDE06G1433 CDE09G0235 CDE12G0839 CDE05G0332 CDE02G3608 CDE02G4134 CDE08G0964 CDE05G3249 CDE11G0750 CDE12G0624 CDE05G2720 CDE03G0036 CDE05G2409 CDE11G0678
CDE08G0447 CDE09G0755 CDE04G0840 CDE09G0258 CDE03G0095 CDE05G1638 CDE07G0798 CDE02G3553 CDE08G0801 CDE04G0571 CDE06G0163 CDE04G0358 CDE05G2479 CDE04G0955 CDE08G0223 CDE04G0568 CDE02G2878 CDE02G4225 CDE08G1400 CDE05G1001 CDE06G2287 CDE06G1616 CDE02G2656 CDE09G1349 CDE07G1462
CDE05G0973 CDE05G1784 CDE05G3458 CDE01G0703 CDE02G1324 CDE05G3493 CDE04G0409 CDE10G0130 CDE05G3611 CDE01G0549 CDE04G2077 CDE07G1983 CDE11G1049 CDE07G1592 CDE02G3464 CDE02G1022 CDE06G2234 CDE12G0399 CDE04G0175

RNA biosynthesis > transcriptional regulation > transcription factor (C3H-ZF) (44):
- CDE02G0366
- CDE02G0377
- CDE02G0553
- CDE02G0685
- CDE02G2491
- CDE02G2503
- CDE02G3164
- CDE02G3195
- CDE04G0815
- CDE04G1224
- CDE04G2037
- CDE04G2249
- CDE04G2804
- CDE05G0816
- CDE05G1184
- CDE05G1677
- CDE05G1779
- CDE05G1814
- CDE05G3135
- CDE06G1026
- CDE06G1814
- CDE06G2319
- CDE06G2477
- CDE07G0529
- CDE07G0722
- CDE08G1142
- CDE08G1567
- CDE08G1578
- CDE09G0575
- CDE09G0715
- CDE09G1328
- CDE10G0070
- CDE10G0204
- CDE10G0346
- CDE10G0824
- CDE10G1027
- CDE10G1145
- CDE10G1328
- CDE11G0109
- CDE11G0411
- CDE11G0784
- CDE12G0322
- CDE12G0789
- CDE12G0912

RNA biosynthesis > transcriptional regulation > transcription factor (NAC) (12):
- CDE02G0859
- CDE02G4671
- CDE03G0134
- CDE04G2540
- CDE04G3721
- CDE05G0338
- CDE05G1113
- CDE06G1508
- CDE06G2494
- CDE08G1683
- CDE10G0092
- CDE10G1104

RNA biosynthesis > transcriptional regulation > transcription factor (SBP) (30):
- CDE02G0489
- CDE02G3057
- CDE02G3329
- CDE02G4360
- CDE04G0820
- CDE04G0951
- CDE05G0688
- CDE05G1451
- CDE05G2825
- CDE05G3155
- CDE05G3308
- CDE05G3514
- CDE05G3535
- CDE05G3670
- CDE06G0226
- CDE06G1172
- CDE06G2107
- CDE06G2310
- CDE06G2529
- CDE07G0076
- CDE08G0884
- CDE10G0150
- CDE10G0323
- CDE10G0384
- CDE10G0986
- CDE10G1339
- CDE11G0181
- CDE11G0748
- CDE11G1087
- CDE11G1216

RNA biosynthesis > transcriptional regulation > transcription factor (TCP) (24):
CDE02G3682, CDE04G0035, CDE06G2374, CDE05G1181, CDE01G0667, CDE05G1510, CDE02G2118, CDE02G2096, CDE05G0377, CDE05G3225, CDE04G3361, CDE09G0103, CDE02G3022, CDE02G4659, CDE02G2237, CDE09G0160, CDE12G0539, CDE10G0107, CDE11G1085, CDE02G0828, CDE05G2596, CDE05G0216, CDE06G2622, CDE02G4099

RNA biosynthesis > transcriptional regulation > MYB  transcription factor superfamily (218):
CDE01G0005, CDE01G0095, CDE01G0246, CDE01G0378, CDE01G0545, CDE02G0042, CDE02G0104, CDE02G0386, CDE02G0615, CDE02G0649, CDE02G0733, CDE02G0787, CDE02G0801, CDE02G0847, CDE02G1197, CDE02G1317, CDE02G1512, CDE02G1542, CDE02G1738, CDE02G1767, CDE02G1879, CDE02G1955, CDE02G2070, CDE02G2222, CDE02G2309,
CDE02G2544, CDE02G2614, CDE02G2687, CDE02G2757, CDE02G2858, CDE02G2876, CDE02G3086, CDE02G3286, CDE02G3330, CDE02G3770, CDE02G3874, CDE02G4091, CDE02G4233, CDE02G4426, CDE02G4480, CDE02G4533, CDE03G0011, CDE03G0078, CDE03G0085, CDE03G0167, CDE03G0249, CDE03G0332, CDE03G0372, CDE04G0281, CDE04G0299,
CDE04G0353, CDE04G0443, CDE04G0451, CDE04G0472, CDE04G0527, CDE04G0624, CDE04G0628, CDE04G0682, CDE04G0850, CDE04G0940, CDE04G1009, CDE04G1043, CDE04G1216, CDE04G1395, CDE04G1467, CDE04G1505, CDE04G1726, CDE04G2000, CDE04G2162, CDE04G2231, CDE04G2337, CDE04G2342, CDE04G2380, CDE04G2409, CDE04G2653,
CDE04G2793, CDE04G2841, CDE04G3023, CDE04G3182, CDE04G3271, CDE04G3652, CDE04G3761, CDE05G0099, CDE05G0238, CDE05G0366, CDE05G0539, CDE05G0562, CDE05G0604, CDE05G0686, CDE05G0769, CDE05G0811, CDE05G0878, CDE05G0921, CDE05G1012, CDE05G1133, CDE05G1165, CDE05G1485, CDE05G1521, CDE05G1592, CDE05G1669,
CDE05G1687, CDE05G2006, CDE05G2118, CDE05G2146, CDE05G2154, CDE05G2212, CDE05G2451, CDE05G2525, CDE05G2531, CDE05G2587, CDE05G2609, CDE05G2629, CDE05G2633, CDE05G2660, CDE05G2778, CDE05G2895, CDE05G2992, CDE05G3064, CDE05G3087, CDE05G3322, CDE05G3379, CDE05G3492, CDE05G3519, CDE05G3549, CDE05G3631,
CDE06G0119, CDE06G0285, CDE06G0387, CDE06G0479, CDE06G0558, CDE06G0617, CDE06G0753, CDE06G0827, CDE06G1116, CDE06G1128, CDE06G1577, CDE06G1681, CDE06G1834, CDE06G1853, CDE06G1934, CDE06G2056, CDE06G2140, CDE06G2147, CDE06G2201, CDE06G2221, CDE06G2278, CDE06G2428, CDE06G2492, CDE06G2624, CDE07G0001,
CDE07G0092, CDE07G0933, CDE07G0999, CDE07G1294, CDE07G1584, CDE07G1882, CDE07G1942, CDE07G2028, CDE08G0079, CDE08G0120, CDE08G0162, CDE08G0199, CDE08G0497, CDE08G0499, CDE08G0559, CDE08G0793, CDE08G0809, CDE08G0931, CDE08G1091, CDE08G1121, CDE08G1133, CDE08G1183, CDE08G1375, CDE08G1553, CDE08G1645,
CDE08G1684, CDE09G0113, CDE09G0211, CDE09G0319, CDE09G0369, CDE09G0431, CDE09G0435, CDE09G0440, CDE09G0579, CDE09G0696, CDE09G0843, CDE09G1022, CDE09G1038, CDE09G1312, CDE09G1313, CDE09G1420, CDE10G0311, CDE10G0523, CDE10G0569, CDE10G0989, CDE10G1015, CDE10G1030, CDE10G1191, CDE11G0051, CDE11G0061,
CDE11G0128, CDE11G0255, CDE11G0280, CDE11G0398, CDE11G0541, CDE11G0695, CDE11G0773, CDE11G0791, CDE11G0828, CDE11G0992, CDE11G1035, CDE11G1153, CDE12G0023, CDE12G0127, CDE12G0203, CDE12G0532, CDE12G0581, CDE12G0947

RNA biosynthesis > transcriptional regulation > transcription factor (Trihelix) (30):
CDE06G2499, CDE04G2863, CDE06G2708, CDE04G2189, CDE02G1459, CDE09G0096, CDE08G0917, CDE11G0501, CDE02G4381, CDE09G0417, CDE04G1799, CDE10G0137, CDE04G1991, CDE02G2103, CDE04G1978, CDE04G1634, CDE09G1054, CDE12G0966, CDE03G0201, CDE04G1692, CDE02G1055, CDE07G1405, CDE08G0107, CDE03G0443, CDE12G0868,
CDE10G0436, CDE02G3374, CDE02G3379, CDE12G0242, CDE11G1209

RNA biosynthesis > transcriptional regulation > transcription factor (TUB) (17):
CDE02G0219, CDE02G0822, CDE02G2009, CDE04G3379, CDE05G1675, CDE05G1681, CDE06G0584, CDE06G1600, CDE06G1821, CDE06G2078, CDE06G2426, CDE08G1172, CDE09G0106, CDE09G1222, CDE11G1029, CDE11G1059, CDE12G0544

RNA biosynthesis > transcriptional regulation > WRKY transcription factor activity (99):
- CDE05G0814
- CDE09G1116
- CDE05G2598
- CDE03G0421
- CDE10G1346
- CDE02G2637
- CDE06G0521
- CDE09G0243
- CDE07G1147
- CDE02G3711
- CDE06G0982
- CDE06G2096
- CDE10G1111
- CDE09G1297
- CDE02G4123
- CDE05G2385
- CDE07G1420
- CDE05G0030
- CDE07G2047
- CDE10G0369
- CDE09G0739
- CDE06G0719
- CDE02G1737
- CDE02G1157
- CDE08G0896
- CDE02G3316
- CDE01G0325
- CDE04G1814
- CDE06G0733
- CDE02G3801
- CDE02G3088
- CDE02G2606
- CDE08G1180
- CDE02G3448
- CDE06G2308
- CDE11G0040
- CDE06G0418
- CDE12G0480
- CDE09G0937
- CDE04G0306
- CDE10G1364
- CDE04G2568
- CDE12G0209
- CDE03G0123
- CDE05G2338
- CDE06G2103
- CDE06G0671
- CDE01G0716
- CDE09G0092
- CDE12G0437
- CDE04G0508
- CDE12G0154
- CDE07G0108
- CDE03G0212
- CDE04G0569
- CDE07G0790
- CDE07G1399
- CDE02G2085
- CDE03G0222
- CDE01G0420
- CDE07G1709
- CDE06G0598
- CDE09G0227
- CDE06G1543
- CDE07G0846
- CDE09G0140
- CDE04G1554
- CDE04G1001
- CDE06G1737
- CDE09G1251
- CDE02G1865
- CDE04G1436
- CDE11G0680
- CDE09G0465
- CDE05G2159
- CDE04G2045
- CDE09G0458
- CDE04G2425
- CDE02G3144
- CDE03G0414
- CDE02G3759
- CDE02G0281
- CDE05G3151
- CDE02G0467
- CDE04G3438
- CDE04G0578
- CDE05G2448
- CDE02G0128
- CDE04G3309
- CDE09G1111
- CDE12G0086
- CDE09G0644
- CDE06G0843
- CDE09G0907
- CDE06G0556
- CDE02G3245
- CDE09G0771
- CDE04G3125
- CDE05G1828

RNA biosynthesis > transcriptional regulation > transcription factor (ARR-B) (9):
CDE01G0319, CDE04G2901, CDE05G3132, CDE09G0543, CDE09G1307, CDE01G0366, CDE05G0203, CDE12G0345, CDE02G1485

RNA biosynthesis > transcriptional regulation > transcription factor (AS2/LOB) (26):
CDE01G0672, CDE02G0029, CDE02G0908, CDE02G3460, CDE04G0723, CDE04G1262, CDE05G1704, CDE06G0046, CDE06G1247, CDE06G2134, CDE06G2748, CDE07G0579, CDE07G0759, CDE07G1220, CDE07G1413, CDE07G1589, CDE07G1980, CDE08G0873, CDE09G0052, CDE09G0251, CDE09G1112, CDE10G0821, CDE10G0888, CDE11G0561, CDE11G0707,
CDE12G0698

RNA biosynthesis > transcriptional regulation > transcription factor (ARID) (2):
CDE05G1437, CDE07G1627

RNA biosynthesis > transcriptional regulation > transcription factor (CAMTA) (5):
- CDE05G0486
- CDE11G0747
- CDE06G0194
- CDE02G4595
- CDE03G0384

RNA biosynthesis > transcriptional regulation > transcription factor (ELF3) (4):
- CDE04G2418
- CDE02G4466
- CDE05G0620
- CDE05G2141

RNA biosynthesis > transcriptional regulation > transcription factor (GeBP) (11):
CDE02G3105, CDE02G3414, CDE02G4194, CDE05G0588, CDE05G1406, CDE05G1513, CDE08G0242, CDE09G0318, CDE11G0013, CDE11G1260, CDE12G0229

RNA biosynthesis > transcriptional regulation > transcription factor (PHD) (12):
CDE02G0321 CDE02G1913 CDE02G1918 CDE02G2461 CDE02G3010 CDE05G0880 CDE05G2044 CDE05G2153 CDE05G2775 CDE05G2984 CDE06G0794 CDE08G0703

RNA biosynthesis > transcriptional regulation > Homeobox  transcription factor superfamily (116):
CDE05G0515, CDE05G1227, CDE07G0209, CDE06G0668, CDE11G0231, CDE09G0339, CDE04G0015, CDE04G3469, CDE06G2668, CDE06G1537, CDE10G1366, CDE02G2825, CDE02G4675, CDE07G1138, CDE05G2243, CDE01G0469, CDE04G2452, CDE02G4572, CDE02G3596, CDE02G3223, CDE07G0100, CDE06G1644, CDE09G1172, CDE02G4559, CDE02G1848,
CDE01G0798, CDE08G1039, CDE12G0972, CDE04G0053, CDE06G1233, CDE10G1371, CDE02G2890, CDE05G2442, CDE02G4278, CDE02G1069, CDE04G1939, CDE04G0701, CDE12G0378, CDE10G1116, CDE11G0101, CDE11G0869, CDE11G0361, CDE01G0688, CDE10G0542, CDE04G1844, CDE03G0067, CDE08G0564, CDE05G2466, CDE01G0747, CDE07G1535,
CDE12G0458, CDE05G0529, CDE02G4443, CDE12G0016, CDE02G2932, CDE02G4571, CDE05G1555, CDE04G0309, CDE02G1854, CDE09G1389, CDE07G1619, CDE11G1006, CDE06G2692, CDE07G1145, CDE03G0122, CDE11G1093, CDE10G0342, CDE12G0361, CDE05G2417, CDE07G1275, CDE05G0192, CDE06G0835, CDE01G0581, CDE04G0684, CDE02G1156,
CDE10G0232, CDE08G0197, CDE04G2397, CDE04G0968, CDE04G0486, CDE04G2483, CDE02G1020, CDE05G2947, CDE03G0471, CDE03G0178, CDE05G3402, CDE02G0715, CDE02G0945, CDE09G1217, CDE12G0760, CDE06G0717, CDE05G3083, CDE11G0637, CDE04G2142, CDE05G3341, CDE05G2173, CDE05G3415, CDE05G2060, CDE05G0496, CDE05G2492,
CDE11G1103, CDE02G4138, CDE05G3451, CDE04G3402, CDE07G1264, CDE08G1308, CDE06G0376, CDE01G0091, CDE05G1122, CDE06G2022, CDE06G2387, CDE07G1623, CDE05G0088, CDE04G1334, CDE06G2180, CDE04G0857

RNA biosynthesis > transcriptional regulation > transcription factor (bHLH) (173):
CDE01G0042, CDE01G0138, CDE01G0163, CDE01G0345, CDE01G0595, CDE01G0740, CDE01G0783, CDE02G0035, CDE02G0264, CDE02G0492, CDE02G0697, CDE02G0699, CDE02G0737, CDE02G0838, CDE02G0872, CDE02G0907, CDE02G0925, CDE02G1081, CDE02G1113, CDE02G1155, CDE02G1159, CDE02G1217, CDE02G1288, CDE02G1300, CDE02G1348,
CDE02G1859, CDE02G2251, CDE02G2363, CDE02G2384, CDE02G2403, CDE02G3333, CDE02G3441, CDE02G3637, CDE02G4020, CDE02G4037, CDE02G4090, CDE02G4468, CDE02G4772, CDE02G4788, CDE03G0187, CDE03G0230, CDE03G0246, CDE03G0310, CDE03G0391, CDE03G0447, CDE04G0049, CDE04G0142, CDE04G0256, CDE04G0530, CDE04G0617,
CDE04G0795, CDE04G0891, CDE04G0990, CDE04G1032, CDE04G1129, CDE04G1465, CDE04G1468, CDE04G1494, CDE04G1631, CDE04G2019, CDE04G2033, CDE04G2215, CDE04G2290, CDE04G2513, CDE04G3135, CDE05G0196, CDE05G0260, CDE05G0261, CDE05G0368, CDE05G0451, CDE05G0630, CDE05G0833, CDE05G0990, CDE05G1022, CDE05G1103,
CDE05G1138, CDE05G1372, CDE05G1450, CDE05G1486, CDE05G1665, CDE05G1856, CDE05G2176, CDE05G2306, CDE05G2414, CDE05G2543, CDE05G2553, CDE05G3207, CDE05G3211, CDE05G3234, CDE05G3467, CDE05G3690, CDE06G0060, CDE06G0170, CDE06G0337, CDE06G0686, CDE06G0859, CDE06G0936, CDE06G0952, CDE06G1308, CDE06G1362,
CDE06G1529, CDE06G1570, CDE06G1781, CDE06G1891, CDE06G2069, CDE06G2149, CDE06G2328, CDE06G2535, CDE06G2734, CDE07G0196, CDE07G0313, CDE07G0431, CDE07G0882, CDE07G1178, CDE07G1270, CDE07G1804, CDE07G1862, CDE07G1874, CDE07G2019, CDE08G0061, CDE08G0183, CDE08G0184, CDE08G0227, CDE08G0254, CDE08G0311,
CDE08G0411, CDE08G0528, CDE08G0583, CDE08G0737, CDE08G0841, CDE08G0857, CDE08G0911, CDE08G0998, CDE08G1255, CDE08G1447, CDE09G0153, CDE09G0270, CDE09G0480, CDE09G0621, CDE09G0798, CDE09G0972, CDE09G1135, CDE09G1261, CDE09G1293, CDE09G1347, CDE09G1368, CDE09G1436, CDE10G0216, CDE10G0329, CDE10G0396,
CDE10G0498, CDE10G0632, CDE10G0699, CDE10G0928, CDE10G1022, CDE10G1158, CDE11G0094, CDE11G0407, CDE11G0436, CDE11G0720, CDE11G0905, CDE11G0949, CDE11G0990, CDE11G1155, CDE12G0103, CDE12G0138, CDE12G0280, CDE12G0382, CDE12G0405, CDE12G0594, CDE12G0608, CDE12G0669, CDE12G0719

RNA biosynthesis > transcriptional regulation > transcription factor (S1Fa) (2):
- CDE04G2181
- CDE07G1192

RNA biosynthesis > transcriptional regulation > transcription factor (BBR/BPC) (6):
CDE05G0138, CDE05G1316, CDE05G1964, CDE05G2790, CDE05G3502, CDE11G1223

RNA biosynthesis > transcriptional regulation > transcription factor (BSD) (9):
- CDE02G3336
- CDE09G1249
- CDE02G0849
- CDE07G0831
- CDE04G3594
- CDE05G3114
- CDE04G1116
- CDE10G0826
- CDE01G0606

RNA biosynthesis > transcriptional regulation > transcription factor (VOZ) (2):
CDE10G0189, CDE10G0511

RNA biosynthesis > transcriptional regulation > transcription factor (OFP) (19):
CDE04G0887, CDE07G0491, CDE07G0388, CDE02G3168, CDE11G1090, CDE01G0205, CDE10G0518, CDE08G0336, CDE02G2177, CDE10G0102, CDE12G0338, CDE02G3480, CDE06G1175, CDE08G1612, CDE04G1175, CDE02G2649, CDE06G1575, CDE06G0635, CDE06G0217

RNA biosynthesis > transcriptional regulation > phosphatase-type transcription factor (DBP) (9):
CDE02G1354, CDE02G3656, CDE04G1274, CDE04G2007, CDE04G3626, CDE06G1103, CDE06G1996, CDE07G1809, CDE09G0517

RNA biosynthesis > transcriptional regulation > transcription factor (BZR) (15):
- CDE01G0450
- CDE01G0468
- CDE02G2901
- CDE02G3231
- CDE02G3914
- CDE02G4748
- CDE04G1861
- CDE04G2519
- CDE06G0898
- CDE06G1937
- CDE07G1299
- CDE09G1407
- CDE10G0609
- CDE10G0859
- CDE12G0853

RNA biosynthesis > transcriptional regulation > transcription factor (LFY) (3):
- CDE06G1181
- CDE02G3820
- CDE05G0289

RNA biosynthesis > transcriptional regulation > transcription factor (LIM) (6):
CDE03G0269, CDE04G3574, CDE05G1261, CDE05G1378, CDE05G2365, CDE08G1535

RNA biosynthesis > transcriptional regulation > bZIP  transcription factor superfamily (89):
- CDE01G0050
- CDE01G0364
- CDE01G0504
- CDE02G0621
- CDE02G0788
- CDE02G0856
- CDE02G1148
- CDE02G2173
- CDE02G2881
- CDE02G2892
- CDE02G2962
- CDE02G3005
- CDE02G3399
- CDE02G3466
- CDE02G3807
- CDE02G3898
- CDE02G3937
- CDE03G0031
- CDE03G0342
- CDE03G0485
- CDE04G0382
- CDE04G0505
- CDE04G1015
- CDE04G1737
- CDE04G1768
- CDE04G1911
- CDE04G2092
- CDE04G2096
- CDE04G2153
- CDE04G2478
- CDE04G2784
- CDE04G3323
- CDE05G0280
- CDE05G0375
- CDE05G0581
- CDE05G0591
- CDE05G1115
- CDE05G2009
- CDE05G2222
- CDE05G2672
- CDE05G3362
- CDE06G0175
- CDE06G0249
- CDE06G0282
- CDE06G0358
- CDE06G0681
- CDE06G0881
- CDE06G1506
- CDE06G1603
- CDE06G1847
- CDE06G2210
- CDE06G2237
- CDE06G2312
- CDE07G0077
- CDE07G0237
- CDE07G0511
- CDE07G0523
- CDE07G0695
- CDE07G1225
- CDE07G1231
- CDE07G1565
- CDE08G0069
- CDE08G0293
- CDE08G0366
- CDE08G0481
- CDE08G0707
- CDE08G0730
- CDE08G0851
- CDE08G1081
- CDE08G1122
- CDE08G1210
- CDE08G1274
- CDE08G1281
- CDE08G1468
- CDE08G1563
- CDE08G1625
- CDE08G1650
- CDE09G0039
- CDE09G0718
- CDE09G0805
- CDE09G1164
- CDE09G1285
- CDE09G1300
- CDE10G0387
- CDE10G0771
- CDE10G0835
- CDE10G1289
- CDE11G0118
- CDE12G0509

RNA biosynthesis > transcriptional regulation > transcription factor (HRT) (1):
- CDE09G0006

RNA biosynthesis > transcriptional regulation > transcription factor (PLATZ) (20):
CDE11G0571 CDE12G0312 CDE11G0412 CDE06G1405 CDE02G3835 CDE02G2229 CDE04G3625 CDE03G0197 CDE04G2414 CDE07G2029 CDE02G1926 CDE11G1232 CDE02G4275 CDE05G2082 CDE06G2754 CDE08G1480 CDE06G0585 CDE08G0286 CDE06G0090 CDE11G0386

RNA biosynthesis > transcriptional regulation > transcription factor (ULT) (2):
- CDE01G0782
- CDE12G0250

RNA biosynthesis > transcriptional regulation > transcription factor (TIFY) (14):
CDE05G3091 CDE06G1494 CDE05G2039 CDE05G0290 CDE05G0578 CDE01G0236 CDE04G1925 CDE11G0879 CDE06G2286 CDE06G1940 CDE05G1672 CDE12G0054 CDE05G1786 CDE04G3301

RNA biosynthesis > transcriptional regulation > transcription factor (FRS/FRF) (26):
- CDE02G1527
- CDE02G1554
- CDE02G4750
- CDE03G0394
- CDE04G0328
- CDE04G0909
- CDE04G1531
- CDE04G2621
- CDE04G2797
- CDE05G0788
- CDE05G1292
- CDE05G1679
- CDE05G1823
- CDE06G0315
- CDE06G0757
- CDE06G1597
- CDE07G0457
- CDE07G0644
- CDE07G0684
- CDE07G0883
- CDE07G1090
- CDE08G0063
- CDE08G1304
- CDE09G0309
- CDE11G0520
- CDE12G0459

RNA biosynthesis > transcriptional regulation > transcription factor (SRS) (8):
CDE11G0414 CDE04G1700 CDE04G3133 CDE02G0714 CDE12G0691 CDE05G1797 CDE07G1708 CDE09G0087

RNA biosynthesis > transcriptional regulation > transcription factor (SAP) (2):
- CDE04G3001
- CDE06G1141

RNA biosynthesis > transcriptional regulation > transcription factor (HUA2) (3):
CDE11G1010 CDE05G2957 CDE05G2339

RNA biosynthesis > transcriptional regulation > transcription factor (DPB3) (3):
CDE06G2379, CDE07G0349, CDE06G2547

RNA biosynthesis > transcriptional regulation > NF-Y transcription factor complex (23):
CDE01G0408, CDE05G0398, CDE07G1446, CDE05G3107, CDE10G0306, CDE05G1695, CDE03G0117, CDE07G0385, CDE06G2397, CDE10G0743, CDE06G0905, CDE08G1605, CDE04G0775, CDE06G0388, CDE06G1898, CDE11G0283, CDE10G0596, CDE06G0302, CDE07G0957, CDE05G0836, CDE11G0745, CDE02G4518, CDE12G0500

RNA biosynthesis > transcriptional regulation > B3  transcription factor superfamily (45):
CDE01G0299 CDE01G0704 CDE02G0398 CDE02G0413 CDE02G2022 CDE02G2098 CDE02G2352 CDE02G3753 CDE02G3829 CDE02G4190 CDE03G0352 CDE04G0270 CDE04G0423 CDE04G0914 CDE04G2945 CDE04G3003 CDE04G3294 CDE04G3485 CDE05G1601 CDE05G1871 CDE05G1994 CDE05G2552 CDE05G2694 CDE05G2746 CDE05G2877
CDE05G3321 CDE06G0024 CDE06G1395 CDE06G1466 CDE06G2409 CDE07G1019 CDE07G1254 CDE08G0038 CDE08G0474 CDE08G0477 CDE08G0872 CDE08G1538 CDE09G0317 CDE09G1370 CDE10G1294 CDE11G1217 CDE12G0019 CDE12G0269 CDE12G0648 CDE12G0748

RNA biosynthesis > transcriptional regulation > GRF-GIF transcription factor complex (30):
CDE05G1499, CDE11G0131, CDE06G0926, CDE04G2864, CDE04G2549, CDE09G0396, CDE06G1973, CDE07G1525, CDE03G0198, CDE11G0144, CDE02G1805, CDE05G2279, CDE04G0798, CDE04G0014, CDE02G2768, CDE07G0517, CDE08G0533, CDE04G3543, CDE06G1817, CDE02G4227, CDE11G0058, CDE12G0876, CDE11G0904, CDE08G0858, CDE04G2815,
CDE04G2062, CDE03G0506, CDE05G0834, CDE04G2604, CDE06G0532

RNA biosynthesis > transcriptional regulation > transcriptional repression (43):
- CDE02G1927
- CDE05G2925
- CDE02G2061
- CDE02G0569
- CDE02G1305
- CDE04G2115
- CDE10G0709
- CDE11G0037
- CDE05G3300
- CDE02G0319
- CDE04G0072
- CDE11G0071
- CDE08G1383
- CDE04G3141
- CDE02G2853
- CDE06G1911
- CDE07G1449
- CDE02G2629
- CDE10G0023
- CDE11G0988
- CDE08G0297
- CDE05G3469
- CDE02G2192
- CDE09G0249
- CDE06G0923
- CDE10G0045
- CDE10G0522
- CDE02G0513
- CDE02G0096
- CDE02G2480
- CDE08G0177
- CDE07G0614
- CDE08G0080
- CDE06G0884
- CDE11G0657
- CDE10G0665
- CDE07G0745
- CDE04G2400
- CDE05G0303
- CDE08G0329
- CDE02G1134
- CDE11G0996
- CDE06G0774

RNA biosynthesis > transcriptional regulation > transcriptional co-activator (BET/GTE) (8):
- CDE10G0923
- CDE01G0315
- CDE06G0426
- CDE10G0328
- CDE02G1362
- CDE04G0618
- CDE07G0195
- CDE08G0654

RNA biosynthesis > transcriptional regulation > transcriptional co-activator (P15) (2):
CDE06G2024, CDE10G1213

RNA biosynthesis > transcriptional regulation > transcriptional co-regulator (Pirin) (4):
- CDE04G1866
- CDE04G0211
- CDE02G0630
- CDE04G1457

RNA biosynthesis > transcriptional regulation > NIN-like  transcription factor superfamily (7):
CDE06G0180, CDE03G0045, CDE09G0832, CDE05G3044, CDE06G0034, CDE08G0094, CDE10G1282

RNA biosynthesis > transcriptional regulation > AP2/ERF  transcription factor superfamily (149):
CDE01G0223, CDE01G0272, CDE01G0310, CDE01G0323, CDE01G0440, CDE02G0134, CDE02G0345, CDE02G0494, CDE02G0612, CDE02G0982, CDE02G1001, CDE02G1102, CDE02G1109, CDE02G1422, CDE02G1537, CDE02G1617, CDE02G1902, CDE02G1970, CDE02G2194, CDE02G2267, CDE02G2867, CDE02G2977, CDE02G3331, CDE02G3398, CDE02G3509,
CDE02G3621, CDE02G3678, CDE02G4115, CDE02G4413, CDE02G4431, CDE02G4593, CDE02G4713, CDE02G4765, CDE03G0174, CDE03G0243, CDE03G0323, CDE03G0352, CDE03G0476, CDE04G0188, CDE04G0591, CDE04G0739, CDE04G0839, CDE04G0914, CDE04G0999, CDE04G1109, CDE04G1126, CDE04G1637, CDE04G1805, CDE04G1825, CDE04G1963,
CDE04G2255, CDE04G2762, CDE04G2859, CDE04G2923, CDE04G2979, CDE04G2986, CDE04G3134, CDE04G3154, CDE04G3243, CDE04G3556, CDE04G3672, CDE04G3680, CDE05G0012, CDE05G0043, CDE05G0312, CDE05G0432, CDE05G0570, CDE05G0571, CDE05G0873, CDE05G1224, CDE05G1917, CDE05G2020, CDE05G2156, CDE05G2593, CDE05G2960,
CDE05G3313, CDE06G0030, CDE06G0273, CDE06G0382, CDE06G0511, CDE06G0703, CDE06G0759, CDE06G0837, CDE06G0969, CDE06G0999, CDE06G1008, CDE06G1208, CDE06G1314, CDE06G1371, CDE06G1495, CDE06G1514, CDE06G1724, CDE06G1734, CDE06G2126, CDE06G2336, CDE06G2478, CDE07G0132, CDE07G0376, CDE07G0424, CDE07G0832,
CDE07G0938, CDE07G0947, CDE07G0978, CDE07G1127, CDE07G1196, CDE07G1251, CDE07G1805, CDE07G1836, CDE08G0038, CDE08G0047, CDE08G0119, CDE08G0567, CDE08G0571, CDE08G0733, CDE08G1198, CDE08G1306, CDE08G1385, CDE08G1657, CDE09G0150, CDE09G0313, CDE09G0373, CDE09G0387, CDE09G0411, CDE09G0661, CDE09G0677,
CDE09G0754, CDE09G0773, CDE09G1002, CDE09G1007, CDE09G1052, CDE10G0399, CDE10G0714, CDE10G0739, CDE10G0870, CDE10G0922, CDE10G1037, CDE10G1190, CDE10G1294, CDE10G1363, CDE11G0530, CDE11G0584, CDE11G0602, CDE11G1154, CDE12G0007, CDE12G0075, CDE12G0411, CDE12G0645, CDE12G0730, CDE12G0973

RNA biosynthesis > transcriptional regulation > AHL transcription factor superfamily (29):
- CDE11G0766
- CDE06G0554
- CDE04G2985
- CDE04G1350
- CDE11G0658
- CDE11G0081
- CDE06G1533
- CDE12G0600
- CDE12G0596
- CDE02G1314
- CDE06G2423
- CDE07G0098
- CDE02G2411
- CDE12G0051
- CDE04G1195
- CDE09G0729
- CDE02G3997
- CDE06G0349
- CDE04G0410
- CDE08G1071
- CDE12G0484
- CDE06G0063
- CDE04G0706
- CDE05G2506
- CDE09G0835
- CDE02G0378
- CDE07G1148
- CDE03G0340
- CDE07G0716

RNA biosynthesis > transcriptional regulation > transcription factor (TCX/CPP) (5):
- CDE05G2249
- CDE01G0456
- CDE05G2495
- CDE03G0048
- CDE05G0307
